L-histidine degradation into L-glutamate in Klebsiella michiganensis KCTC 1686

Class: Amino-acid degradation. Proteins placed by automatic annotation (unreviewed entries).

Sub-pathway: N-formimidoyl-L-glutamate from L-histidine
Step 1 of 3: histidine ammonia-lyase (EC 4.3.1.3). Genes: hutH (KOX_14895, A0A0H3H8L6)
  L-histidine = trans-urocanate + NH4(+) [RHEA:21232]
Step 2 of 3: urocanate hydratase (EC 4.2.1.49). Genes: hutU (KOX_11955, A0A0H3H909), hutU (KOX_14890, A0A0H3HAX5)
  4-imidazolone-5-propanoate = trans-urocanate + H2O [RHEA:13101]
Step 3 of 3: imidazolonepropionase (EC 3.5.2.7). Genes: hutI (KOX_11965, A0A0H3H6G1), hutI (KOX_14880, A0A0H3HE41)
  4-imidazolone-5-propanoate + H2O = N-formimidoyl-L-glutamate [RHEA:23660]
